Glycolysis / Gluconeogenesis in Erythrobacter luteus KA37
Subsystem of EMBL GEMs Erythrobacter luteus KA37, a genome-scale metabolic model of Erythrobacter luteus KA37. It holds 22 reactions and 22 genes.
The model file names no subsystems; reactions are grouped by the subsystem or pathway that their identifiers have in BiGG, VMH, KEGG or MetaCyc, so a group may be only a fragment of its pathway.

reaction | equation | compartment | EC | gene rule | PMID
ALCD2y: Alcohol dehydrogenase (ethanol, NADP) | Ethanol + NADP+ <-> Acetaldehyde + H+ + NADPH | cytosol | 1.1.1.1, 1.1.1.184, 1.1.1.2 | WP_047004805.1 | -
ENO: Enolase | D-Glycerate 2-phosphate <-> H2O + Phosphoenolpyruvate | cytosol | 4.2.1.11 | WP_047002993.1 | -
PYK: Pyruvate kinase | ADP + H+ + Phosphoenolpyruvate -> ATP + Pyruvate | cytosol | 2.7.1.40 | WP_047002738.1 or WP_047003764.1 | -
LDH_L: L-lactate dehydrogenase | L-Lactate + NAD+ <-> H+ + NADH + Pyruvate | cytosol | 1.1.1.27 | WP_047003118.1 | -
FBA: Fructose-bisphosphate aldolase | D-Fructose 1,6-bisphosphate <-> Dihydroxyacetone phosphate + Glyceraldehyde 3-phosphate | cytosol | 4.1.2.13 | WP_047003069.1 | -
TPI: Triose-phosphate isomerase | Dihydroxyacetone phosphate <-> Glyceraldehyde 3-phosphate | cytosol | 5.3.1.1 | WP_047002873.1 or WP_047003071.1 | -
GAPD: Glyceraldehyde-3-phosphate dehydrogenase | Glyceraldehyde 3-phosphate + NAD+ + Phosphate <-> 3-Phospho-D-glyceroyl phosphate + H+ + NADH | cytosol | 1.2.1.59 | WP_047003072.1 | -
GAPDi_nadp: Glyceraldehyde-3-phosphate dehydrogenase (NAD(P)+) (phosphorylating) | 3-Phospho-D-glyceroyl phosphate + H+ + NADPH -> Glyceraldehyde 3-phosphate + NADP+ + Phosphate | cytosol | 1.2.1.59 | WP_047003072.1 | -
PGK: Phosphoglycerate kinase | 3-Phospho-D-glycerate + ATP <-> 3-Phospho-D-glyceroyl phosphate + ADP | cytosol | 2.7.2.3 | WP_047003071.1 | -
FBP: Fructose-bisphosphatase | D-Fructose 1,6-bisphosphate + H2O -> D-Fructose 6-phosphate + Phosphate | cytosol | 3.1.3.11 | WP_047004025.1 or WP_047004077.1 | -
G6PI3: Glucose 6 phosphate isomerase | Beta D glucose 6 phosphate <-> D-Fructose 6-phosphate | cytosol | 5.3.1.9 | WP_047002756.1 | -
PGI: Glucose-6-phosphate isomerase | D-Glucose 6-phosphate <-> D-Fructose 6-phosphate | cytosol | 5.3.1.9 | WP_047002756.1 | -
GCCc: Glycine-cleavage complex | NAD+ + Dihydrolipolprotein -> H+ + NADH + Lipoylprotein | cytosol | 1.8.1.4 | WP_047003633.1 | -
HEX1: Hexokinase (D-glucose:ATP) | ATP + D-Glucose -> ADP + D-Glucose 6-phosphate + H+ | cytosol | 2.7.1.2 | WP_047004885.1 | -
PEPCK_re: PEPCK re | GTP + Oxaloacetate -> CO2 + GDP + Phosphoenolpyruvate | cytosol | 4.1.1.32 | WP_047002585.1 | -
PGM: Phosphoglycerate mutase | D-Glycerate 2-phosphate <-> 3-Phospho-D-glycerate | cytosol | 5.4.2.12 | WP_047004545.1 | -
GLBRAN2: 1,4-alpha-glucan branching enzyme (glycogen -> bglycogen) | Glycogen -> Branching glycogen | cytosol | 2.4.1.18 | WP_047003386.1 | -
GLCP2: Glycogen phosphorylase | Branching glycogen + Phosphate -> D-Glucose 1-phosphate | cytosol | 2.4.1.1 | WP_047002358.1 | -
GLGC: Glucose-1-phosphate adenylyltransferase | ATP + D-Glucose 1-phosphate + H+ -> ADPglucose + Diphosphate | cytosol | 2.7.7.27 | WP_047003879.1 or WP_082124852.1 | -
GLCS1: Glycogen synthase (ADPGlc) | ADPglucose -> ADP + Glycogen + H+ | cytosol | 2.4.1.21 | WP_047002360.1 | -
GLCP: Glycogen phosphorylase | Glycogen + Phosphate -> D-Glucose 1-phosphate | cytosol | - | WP_047002358.1 | -
GLDBRAN2: Glycogen debranching enzyme (bglycogen -> glycogen) | Branching glycogen -> Glycogen | cytosol | 2.4.1.18 | WP_047002362.1 | -

Genes: WP_047004805.1, WP_047002993.1, WP_047003069.1, WP_047004025.1, WP_047004077.1, WP_047002756.1, WP_047003072.1, WP_047003633.1, WP_047003386.1, WP_047002358.1, WP_047002360.1, WP_047002362.1, WP_047003879.1, WP_082124852.1, WP_047004885.1, WP_047003118.1, WP_047002585.1, WP_047003071.1, WP_047004545.1, WP_047002738.1, WP_047003764.1, WP_047002873.1